One subsystem of AGORA2 Bacteroides luti DSM 26991, a genome-scale metabolic model of Bacteroides luti DSM 26991, version 2.01: 5 reactions and 4 genes.

- LL-2,6-Diaminoheptanedioate + 2-Oxoglutarate ⇌ L-glutamate + H2O + H+ + 2,3,4,5-Tetrahydrodipicolinate in the cytosol. L,L-diaminopimelate aminotransferase (EC 2.6.1.83), encoded by BUC21_RS08525. MetaNetX MNXR33992.
- LL-2,6-Diaminoheptanedioate ⇌ meso-2,6-Diaminoheptanedioate in the cytosol. diaminopimelate epimerase (EC 5.1.1.7), encoded by BUC21_RS08520. MetaNetX MNXR1432.
- meso-2,6-Diaminoheptanedioate + H+ → CO2 + L-lysine in the cytosol. diaminopimelate decarboxylase (EC 4.1.1.20), encoded by BUC21_RS14960. MetaNetX MNXR1430.
- Acetyl-CoA + 2-Oxoglutarate + H2O → CoA + H+ + Homocitrate in the cytosol. homocitrate synthase (EC 2.3.3.14), encoded by BUC21_RS06170. MetaNetX MNXR2925.
- L-2-Amino-6-oxopimelate → H2O + H+ + 2,3,4,5-Tetrahydrodipicolinate in the cytosol. L-2-Amino-6-oxopimelate conversion to 2,3,4,5-Tetrahydrodipicolinate (spontaneous), no gene assigned. MetaNetX MNXR15641.

Subsystem: Lysine metabolism